Organism: Atopobium deltae. Proteins placed by automatic annotation (unreviewed entries).

Member: D-alanine--D-alanine ligase (EC 6.3.2.4). Genes: ddl (HMPREF3192_00685, A0A133XVI6)
  2 D-alanine + ATP = D-alanyl-D-alanine + ADP + phosphate + H(+) [RHEA:11224]
Member: UDP-N-acetylmuramate dehydrogenase (EC 1.3.1.98). Genes: murB (HMPREF3192_01338, A0A133XPW3)
  UDP-N-acetyl-alpha-D-muramate + NADP(+) = UDP-N-acetyl-3-O-(1-carboxyvinyl)-alpha-D-glucosamine + NADPH + H(+) [RHEA:12248]
Member: glutamate racemase (EC 5.1.1.3). Genes: murI (HMPREF3192_00253, A0A133XWU8)
  L-glutamate = D-glutamate [RHEA:12813]
Member: UDP-N-acetylmuramoyl-L-alanine--D-glutamate ligase (EC 6.3.2.9). Genes: murD (HMPREF3192_00758, A0A133XUT4)
  UDP-N-acetyl-alpha-D-muramoyl-L-alanine + D-glutamate + ATP = UDP-N-acetyl-alpha-D-muramoyl-L-alanyl-D-glutamate + ADP + phosphate + H(+) [RHEA:16429]
Member: UDP-N-acetylglucosamine 1-carboxyvinyltransferase (EC 2.5.1.7). Genes: murA (HMPREF3192_00309, A0A133XWC2)
  phosphoenolpyruvate + UDP-N-acetyl-alpha-D-glucosamine = UDP-N-acetyl-3-O-(1-carboxyvinyl)-alpha-D-glucosamine + phosphate [RHEA:18681]
Member: UDP-N-acetylmuramate--L-alanine ligase (EC 6.3.2.8). Genes: murC (HMPREF3192_00755, A0A133XUM5)
  UDP-N-acetyl-alpha-D-muramate + L-alanine + ATP = UDP-N-acetyl-alpha-D-muramoyl-L-alanine + ADP + phosphate + H(+) [RHEA:23372]
Member: UDP-N-acetylmuramoyl-tripeptide--D-alanyl-D-alanine ligase (EC 6.3.2.10). Genes: murF (HMPREF3192_00760, A0A133XUP3)
  D-alanyl-D-alanine + UDP-N-acetyl-alpha-D-muramoyl-L-alanyl-gamma-D-glutamyl-meso-2,6-diaminopimelate + ATP = UDP-N-acetyl-alpha-D-muramoyl-L-alanyl-gamma-D-glutamyl-meso-2,6-diaminopimeloyl-D-alanyl-D-alanine + ADP + phosphate + H(+) [RHEA:28374]
Member: phospho-N-acetylmuramoyl-pentapeptide-transferase (EC 2.7.8.13). Genes: mraY (HMPREF3192_00759, A0A133XUN9)
  UDP-N-acetyl-alpha-D-muramoyl-L-alanyl-gamma-D-glutamyl-meso-2,6-diaminopimeloyl-D-alanyl-D-alanine + di-trans,octa-cis-undecaprenyl phosphate = di-trans,octa-cis-undecaprenyl diphospho-N-acetyl-alpha-D-muramoyl-L-alanyl-D-glutamyl-meso-2,6-diaminopimeloyl-D-alanyl-D-alanine + UMP [RHEA:28386]
Member: undecaprenyldiphospho-muramoylpentapeptide beta-N-acetylglucosaminyltransferase (EC 2.4.1.227). Genes: murG (HMPREF3192_00756, A0A133XUQ3)
  di-trans,octa-cis-undecaprenyl diphospho-N-acetyl-alpha-D-muramoyl-L-alanyl-D-glutamyl-meso-2,6-diaminopimeloyl-D-alanyl-D-alanine + UDP-N-acetyl-alpha-D-glucosamine = di-trans,octa-cis-undecaprenyl diphospho-[N-acetyl-alpha-D-glucosaminyl-(1->4)]-N-acetyl-alpha-D-muramoyl-L-alanyl-D-glutamyl-meso-2,6-diaminopimeloyl-D-alanyl-D-alanine + UDP + H(+) [RHEA:31227]
Other members. Genes: HMPREF3192_01109 (A0A133XSH5), HMPREF3192_00255 (A0A133XWT1)

Pathway: peptidoglycan biosynthesis (cell wall biogenesis) in Atopobium deltae.
